L-homocysteine biosynthesis in Hydra vulgaris

Class: Amino-acid biosynthesis. Proteins placed by automatic annotation (unreviewed entries).

Sub-pathway: L-homocysteine from S-adenosyl-L-homocysteine
Step 1 of 1: adenosylhomocysteinase (EC 3.13.2.1). Genes: AHCYL2 (T2M7H2), AHCY (T2MH18)
  S-adenosyl-L-homocysteine + H2O = L-homocysteine + adenosine [RHEA:21708]
